S-adenosyl-L-methionine biosynthesis in Trichuris suis

Class: Amino-acid biosynthesis. Proteins placed by automatic annotation (unreviewed entries).

Sub-pathway: S-adenosyl-L-methionine from L-methionine
Step 1 of 1: methionine adenosyltransferase (EC 2.5.1.6). Genes: M513_10014 (A0A085LVS6), M513_06594 (A0A085M5R4)
  L-methionine + ATP + H2O = S-adenosyl-L-methionine + phosphate + diphosphate [RHEA:21080]
